Haecon_GEMv03 (haecon-GEM): Vitamin B6 metabolism
Organism: Haemonchus contortus
8 reactions and 10 genes.

reaction | equation | compartment | EC | gene rule | PMID
MAR04068: ATP:pyridoxal 5'-phosphotransferase | ATP + pyridoxamine => ADP + H+ + pyridoxamine-phosphate | cytosol | 2.7.1.35 | V3C99_003608 | 6088736
MAR04069: pyridoxamine-5'-phosphate:oxygen oxidoreductase (deaminating) | H2O + O2 + pyridoxamine-phosphate => H+ + H2O2 + NH3 + pyridoxal-phosphate | cytosol | 1.4.3.5 | V3C99_001796 | 6088736, 9601034
MAR04064: pyridoxal-5'-phosphate phosphohydrolase | H2O + pyridoxal-phosphate => Pi + pyridoxal | cytosol | 3.1.3.74 | V3C99_000755 or V3C99_000756 or V3C99_000765 or V3C99_000952 or V3C99_002683 or V3C99_005035 or V3C99_005078 or V3C99_018984 | 1322411, 14522954
MAR04065: ATP:pyridoxal 5'-phosphotransferase | ATP + pyridoxal => ADP + H+ + pyridoxal-phosphate | cytosol | 2.7.1.35 | V3C99_003608 | 6088736
MAR04071: pyridoxine:oxygen oxidoreductase (deaminating) | H2O2 + pyridoxal <=> O2 + pyridoxine | cytosol | 1.1.3.12, 1.4.3.5 | V3C99_001796 | 6088736, 9601034
MAR04066: ATP:pyridoxine 5'-phosphotransferase | ATP + pyridoxine => ADP + H+ + pyridoxine-phosphate | cytosol | 2.7.1.35 | V3C99_003608 | 6088736
MAR04067: pyridoxine 5'-phosphate:oxygen oxidoreductase | O2 + pyridoxine-phosphate => H2O2 + pyridoxal-phosphate | cytosol | 1.4.3.5 | V3C99_001796 | 6088736, 9601034
MAR04070: pyridoxamine:oxygen oxidoreductase (deaminating) | H2O + O2 + pyridoxamine => H+ + H2O2 + NH3 + pyridoxal | cytosol | 1.4.3.5 | V3C99_001796 | 6088736, 9601034